Polycyclic aromatic hydrocarbon degradation in Rhodococcus sp. Leaf225
Subsystem of Rhodococcus_sp__Leaf225_SEED_model (roschlec/phdproject), a genome-scale metabolic model of Rhodococcus sp. Leaf225. It holds 3 reactions and 3 genes.
The model file names no subsystems; reactions are grouped by the subsystem or pathway that their identifiers have in BiGG, VMH, KEGG or MetaCyc, so a group may be only a fragment of its pathway.

reaction | equation | compartment | EC | gene rule | PMID
rxn03921 | H2O + NAD + 1-Hydroxy-2-naphthaldehyde <=> NADH + 2 H+ + 1-Hydroxy-2-naphthoate | cytosol_0 | 1.2.1.- | fig|1736300.4.peg.3819 | -
1 hydroxy 2 naphthoate NADH oxygen oxidoreductase 2 hydroxylating decarboxylating | NADH + O2 + 2 H+ + 1-Hydroxy-2-naphthoate => H2O + NAD + CO2 + 1,2-Naphthalenediol | cytosol_0 | 1.14.13.1, 1.14.13.135 | fig|1736300.4.peg.811 or fig|1736300.4.peg.3625 | -
2 formylbenzoate NAD plus oxidoreductase | H2O + NAD + o-Formylbenzoic acid <=> NADH + 2 H+ + Phthalate | cytosol_0 | 1.2.1.78 | fig|1736300.4.peg.3819 | -